Cytoskeleton organisation > microfilament network > myosin microfilament-based motor protein activities
Carica papaya, MapMan bin assignment (PLAZA 5.0)

Identifier: 20.2.4
Parent bin: Cytoskeleton organisation > microfilament network
Child terms with annotated genes: Cytoskeleton organisation > microfilament network > myosin microfilament-based motor protein activities > class XI myosin (7); Cytoskeleton organisation > microfilament network > myosin microfilament-based motor protein activities > class VIII myosin (1); Cytoskeleton organisation > microfilament network > myosin microfilament-based motor protein activities > myosin receptor (MyoB) (5); Cytoskeleton organisation > microfilament network > myosin microfilament-based motor protein activities > myosin adaptor protein (MadA) (4); Cytoskeleton organisation > microfilament network > myosin microfilament-based motor protein activities > myosin adaptor protein (MadB) (3)

Cytoskeleton organisation > microfilament network > myosin microfilament-based motor protein activities > class XI myosin (7):
Cpa.g.sc50.52, Cpa.g.sc28.105, Cpa.g.sc25.91, Cpa.g.sc87.70, Cpa.g.sc228.25, Cpa.g.sc162.9, Cpa.g.sc126.14

Cytoskeleton organisation > microfilament network > myosin microfilament-based motor protein activities > class VIII myosin (1):
Cpa.g.sc60.82

Cytoskeleton organisation > microfilament network > myosin microfilament-based motor protein activities > myosin receptor (MyoB) (5):
- Cpa.g.c36424
- Cpa.g.sc2.234
- Cpa.g.sc203.10
- Cpa.g.c46554
- Cpa.g.sc162.2

Cytoskeleton organisation > microfilament network > myosin microfilament-based motor protein activities > myosin adaptor protein (MadA) (4):
Cpa.g.sc0.61, Cpa.g.sc2.265, Cpa.g.sc370.2, Cpa.g.sc370.3

Cytoskeleton organisation > microfilament network > myosin microfilament-based motor protein activities > myosin adaptor protein (MadB) (3):
- Cpa.g.sc152.59
- Cpa.g.sc187.12
- Cpa.g.sc46.68
